Carbohydrate metabolism > plastidial glycolysis
Zoysia japonica ssp. nagirizaki, MapMan bin assignment (PLAZA 5.0)

Identifier: 3.12
Parent bin: Carbohydrate metabolism
Child terms with annotated genes: Carbohydrate metabolism > plastidial glycolysis > ATP-dependent phosphofructokinase (1); Carbohydrate metabolism > plastidial glycolysis > fructose-1,6-bisphosphate aldolase (4); Carbohydrate metabolism > plastidial glycolysis > triosephosphate isomerase (2); Carbohydrate metabolism > plastidial glycolysis > phosphoglycerate kinase (1); Carbohydrate metabolism > plastidial glycolysis > phosphoglycerate mutase (2); Carbohydrate metabolism > plastidial glycolysis > enolase (1); Carbohydrate metabolism > plastidial glycolysis > pyruvate kinase (1)

Carbohydrate metabolism > plastidial glycolysis > ATP-dependent phosphofructokinase (1):
- Zjn_sc00132.1.g00580.1.am.mkhc

Carbohydrate metabolism > plastidial glycolysis > fructose-1,6-bisphosphate aldolase (4):
- Zjn_sc00005.1.g07560.1.sm.mkhc
- Zjn_sc00028.1.g01510.1.sm.mk
- Zjn_sc00031.1.g02050.1.am.mkhc
- Zjn_sc00043.1.g00500.1.sm.mkhc

Carbohydrate metabolism > plastidial glycolysis > triosephosphate isomerase (2):
Zjn_sc00050.1.g00880.1.sm.mkhc, Zjn_sc00122.1.g00400.1.sm.mkhc

Carbohydrate metabolism > plastidial glycolysis > phosphoglycerate kinase (1):
- Zjn_sc00027.1.g05910.1.sm.mkhc

Carbohydrate metabolism > plastidial glycolysis > phosphoglycerate mutase (2):
Zjn_sc00049.1.g04210.1.am.mkhc, Zjn_sc00143.1.g00930.1.sm.mkhc

Carbohydrate metabolism > plastidial glycolysis > enolase (1):
Zjn_sc00039.1.g04620.1.sm.mkhc

Carbohydrate metabolism > plastidial glycolysis > pyruvate kinase (1):
- Zjn_sc00051.1.g01080.1.am.mkhc
